S-adenosylmethioninamine biosynthesis in Anaeromyces robustus

Class: Amine and polyamine biosynthesis. Proteins placed by automatic annotation (unreviewed entries).

Other members. Genes: BCR32DRAFT_286647 (A0A1Y1VVY8)
